One subsystem of Path2Models BMID000000141402, a genome-scale metabolic model of Burkholderia sp. (strain 383): 16 reactions and 23 genes.
The model assigns no subsystems; reactions are grouped by the KEGG pathway of their KEGG reaction, so a group may be only a fragment of its pathway. Arrows are two-way because the pipeline did not curate directions.

reaction | equation | compartment | EC | gene rule | PMID
5-fluoromuconolactone lactonohydrolase | H2O + 5-Fluoromuconolactone <=> 2 H(+) + maleylacetate + fluoride | intracellular | 3.1.1.45 | Bcep18194_A3379 or Bcep18194_B2216 or Bcep18194_C6610 or Bcep18194_C7069 or Bcep18194_C7177 | -
4-fluoromuconolactone lactonohydrolase | H2O + 4-Fluoromuconolactone <=> 2 H(+) + maleylacetate + fluoride | intracellular | 3.1.1.45 | Bcep18194_A3379 or Bcep18194_B2216 or Bcep18194_C6610 or Bcep18194_C7069 or Bcep18194_C7177 | -
2-maleylacetate:NAD+ oxidoreductase | H(+) + maleylacetate + NAD(+) + bromide <=> H(+) + NADH(2-) + 2-bromomaleylacetate | intracellular | 1.3.1.32 | Bcep18194_A4484 or Bcep18194_B2737 | -
3-fluorobenzoate,NADH:oxygen oxidoreductase (1,2-hydroxylating) | H(+) + NADH(2-) + dioxygen + 3-fluorobenzoate <=> NAD(+) + 5-Fluorocyclohexadiene-cis,cis-1,2-diol-1-carboxylate | intracellular | 1.14.12.10 | Bcep18194_C7046 or Bcep18194_C7047 or Bcep18194_C7048 | -
5-Fluorocyclohexadiene-cis,cis-1,2-diol-1-carboxylate:NAD+oxidoreductase (decarboxylating) | H(+) + NAD(+) + 5-Fluorocyclohexadiene-cis,cis-1,2-diol-1-carboxylate <=> H(+) + NADH(2-) + CO(2) + 4-Fluorocatechol | intracellular | 1.3.1.25 | Bcep18194_C7049 | -
4-fluorocyclohexadiene-cis,cis-1,2-diol-1-carboxylate:NAD+oxidoreductase (decarboxylating) | H(+) + NAD(+) + 4-Fluorocyclohexadiene-cis,cis-1,2-diol-1-carboxylate <=> H(+) + NADH(2-) + CO(2) + 4-Fluorocatechol | intracellular | 1.3.1.25 | Bcep18194_C7049 | -
4-fluorocatechol:oxygen 1,2-oxidoreductase | 2 H(+) + 3-Fluoro-cis,cis-muconate <=> dioxygen + 4-Fluorocatechol | intracellular | 1.13.11.1 | Bcep18194_B2329 or Bcep18194_C7045 | -
3-fluorocatechol:oxygen 1,2-oxidoreductase | 2 H(+) + 2-fluoromuconate <=> dioxygen + 3-fluorocatechol | intracellular | 1.13.11.1 | Bcep18194_B2329 or Bcep18194_C7045 | -
3-fluorocyclohexadiene-cis,cis-1,2-diol-1-carboxylate:NAD+oxidoreductase (decarboxylating) | H(+) + NAD(+) + 3-Fluorocyclohexadiene-cis,cis-1,2-diol-1-carboxylate <=> H(+) + NADH(2-) + CO(2) + 3-fluorocatechol | intracellular | 1.3.1.25 | Bcep18194_C7049 | -
2-chlorobenzoate,NADH:oxygen oxidoreductase (1,2-hydroxylating, dechlorinating, decarboxylating) | H(+) + NADH(2-) + 2-chlorobenzoate + dioxygen <=> CO(2) + catechol + Cl(-) + NAD(+) | intracellular | 1.14.12.13 | Bcep18194_C7073 or MetaCyc_GHLS_7130_MONOMER or MetaCyc_GHLS_7131_MONOMER or MetaCyc_GHLS_7157_MONOMER | -
4-fluorobenzoate,NADH:oxygen oxidoreductase (1,2-hydroxylating) | H(+) + NADH(2-) + dioxygen + 4-fluorobenzoate <=> NAD(+) + 4-Fluorocyclohexadiene-cis,cis-1,2-diol-1-carboxylate | intracellular | 1.14.12.10 | Bcep18194_C7046 or Bcep18194_C7047 or Bcep18194_C7048 | -
2-fluorobenzoate,NADH:oxygen oxidoreductase (1,2-hydroxylating) | H(+) + NADH(2-) + dioxygen + 2-fluorobenzoate <=> NAD(+) + 2-Fluorocyclohexadiene-cis,cis-1,2-diol-1-carboxylate | intracellular | 1.14.12.10 | Bcep18194_C7046 or Bcep18194_C7047 or Bcep18194_C7048 | -
2-fluorobenzoate,NADH:oxygen oxidoreductase (1,2-hydroxylating) | H(+) + NADH(2-) + dioxygen + 2-fluorobenzoate <=> NAD(+) + 6-Fluorocyclohexadiene-cis,cis-1,2-diol-1-carboxylate | intracellular | 1.14.12.10 | Bcep18194_C7046 or Bcep18194_C7047 or Bcep18194_C7048 | -
3-fluorobenzoate,NADH:oxygen oxidoreductase (1,2-hydroxylating) | H(+) + NADH(2-) + dioxygen + 3-fluorobenzoate <=> NAD(+) + 3-Fluorocyclohexadiene-cis,cis-1,2-diol-1-carboxylate | intracellular | 1.14.12.10 | Bcep18194_C7046 or Bcep18194_C7047 or Bcep18194_C7048 | -
D-Mannitol:NAD+ 2-oxidoreductase | H2O + hydrogen cyanide + 2 NADP(+) + 2,6-Dibromohydroquinone <=> 2 H(+) + H(+) + 3,5-dibromo-4-oxidobenzonitrile(1-) + dioxygen + 2 NADPH | intracellular | 1.14.13.50 | Bcep18194_A4142 or Bcep18194_B0743 or Bcep18194_B1484 | -
4-fluoromuconolactone lyase (decyclizing) | H(+) + 3-Fluoro-cis,cis-muconate <=> 4-Fluoromuconolactone | intracellular | 5.5.1.1 | Bcep18194_A4351 or Bcep18194_B2328 or Bcep18194_C7044 | -

Genes: Bcep18194_A3379, Bcep18194_B2216, Bcep18194_C6610, Bcep18194_C7069, Bcep18194_C7177, Bcep18194_B2329, Bcep18194_C7045, Bcep18194_C7046, Bcep18194_C7047, Bcep18194_C7048, Bcep18194_C7049, Bcep18194_A4351, Bcep18194_B2328, Bcep18194_C7044, Bcep18194_A4142, Bcep18194_B0743, Bcep18194_B1484, Bcep18194_A4484, Bcep18194_B2737, Bcep18194_C7073, MetaCyc_GHLS_7130_MONOMER, MetaCyc_GHLS_7131_MONOMER, MetaCyc_GHLS_7157_MONOMER

Subsystem: Fluorobenzoate degradation